AMP biosynthesis via de novo pathway in Calypte anna

Class: Purine metabolism. Proteins placed by automatic annotation (unreviewed entries).

Sub-pathway: AMP from IMP
Step 2 of 2: adenylosuccinate lyase (EC 4.3.2.2). Genes: N300_11567 (A0A091HLL6)
  (2S)-2-[5-amino-1-(5-phospho-beta-D-ribosyl)imidazole-4-carboxamido]succinate = 5-amino-1-(5-phospho-beta-D-ribosyl)imidazole-4-carboxamide + fumarate [RHEA:23920]
  N(6)-(1,2-dicarboxyethyl)-AMP = fumarate + AMP [RHEA:16853]
